Lipopolysaccharide Biosynthesis / Recycling in Halomonas daqiaonensis CGMCC 1 9150
Subsystem of EMBL GEMs Halomonas daqiaonensis CGMCC 1 9150, a genome-scale metabolic model of Halomonas daqiaonensis CGMCC 1 9150. It holds 35 reactions and 23 genes.
The model file names no subsystems; reactions are grouped by the subsystem or pathway that their identifiers have in BiGG, VMH, KEGG or MetaCyc, so a group may be only a fragment of its pathway.

reaction | equation | compartment | EC | gene rule | PMID
3-deoxy -D-manno-octulosonic -acid 8-phosphate synthase | D-Arabinose 5-phosphate + H2O + Phosphoenolpyruvate => 3-Deoxy-D-manno-octulosonate 8-phosphate + Phosphate | cytosol | 2.5.1.55 | WP_089712681.1 | -
3-deoxy-manno-octulosonate-8-phosphatase | H2O + 3-Deoxy-D-manno-octulosonate 8-phosphate => 3-Deoxy-D-manno-2-octulosonate + Phosphate | cytosol | 3.1.3.45 | WP_089710481.1 | -
3-deoxy-manno-octulosonate cytidylyltransferase | CTP + 3-Deoxy-D-manno-2-octulosonate => CMP-3-deoxy-D-manno-octulosonate + Diphosphate | cytosol | 2.7.7.38 | WP_089710594.1 | -
3-deoxy-D-manno-octulosonic acid transferase | CMP-3-deoxy-D-manno-octulosonate + 2,3,2'3'-Tetrakis(beta-hydroxymyristoyl)-D-glucosaminyl-1,6-beta-D-glucosamine 1,4'-bisphosphate => CMP + H+ + KDO-lipid IV(A) | cytosol | 2.4.99.12 | WP_089712399.1 | -
3-deoxy-D-manno-octulosonic acid transferase | CMP-3-deoxy-D-manno-octulosonate + KDO-lipid IV(A) => CMP + H+ + KDO(2)-lipid IV(A) | cytosol | 2.4.99.13 | WP_089712399.1 | -
Endotoxin Synthesis (lauroyl transferase) | Dodecanoyl-ACP (n-C12:0ACP) + KDO(2)-lipid IV(A) => Acyl carrier protein + KDO(2)-lipid IV(A) with laurate | cytosol | 2.3.1.241 | WP_089711806.1 or WP_089714481.1 | -
UDP-N-acetylglucosamine acyltransferase | (R)-3-Hydroxytetradecanoyl-[acyl-carrier protein] + UDP-N-acetyl-D-glucosamine <=> Acyl carrier protein + UDP-3-O-(3-hydroxytetradecanoyl)-N-acetylglucosamine | cytosol | 2.3.1.129 | WP_089712766.1 or (WP_089710620.1 and WP_089712766.1) | -
UDP-3-O-acetylglucosamine deacetylase | H2O + UDP-3-O-(3-hydroxytetradecanoyl)-N-acetylglucosamine => Acetate + UDP-3-O-(3-hydroxytetradecanoyl)-D-glucosamine | cytosol | 3.5.1.108 | WP_089710566.1 | -
UDP-3-O-(3-hydroxymyristoyl)glucosamine acyltransferase | (R)-3-Hydroxytetradecanoyl-[acyl-carrier protein] + UDP-3-O-(3-hydroxytetradecanoyl)-D-glucosamine => Acyl carrier protein + H+ + UDP-2,3-bis(3-hydroxytetradecanoyl)glucosamine | cytosol | 2.3.1.191 | WP_089712770.1 | -
Lipid A disaccaride synthase | 2,3-Bis(3-hydroxytetradecanoyl)-beta-D-glucosaminyl 1-phosphate + UDP-2,3-bis(3-hydroxytetradecanoyl)glucosamine => H+ + Lipid A Disaccharide + UDP | cytosol | 2.4.1.182 | WP_089712764.1 | -
Tetraacyldisaccharide 4'kinase | ATP + Lipid A Disaccharide => ADP + H+ + 2,3,2'3'-Tetrakis(beta-hydroxymyristoyl)-D-glucosaminyl-1,6-beta-D-glucosamine 1,4'-bisphosphate | cytosol | 2.7.1.130 | WP_089710590.1 | -
UDP-sugar hydrolase | H2O + UDP-2,3-bis(3-hydroxytetradecanoyl)glucosamine => 2 H+ + 2,3-Bis(3-hydroxytetradecanoyl)-beta-D-glucosaminyl 1-phosphate + UMP | cytosol | 3.6.1.54 | WP_089715773.1 | -
Endotoxin Synthesis (myristoyl transferase) | KDO(2)-lipid IV(A) with laurate + Myristoyl-ACP (n-C14:0ACP) => Acyl carrier protein + KDO(2)-lipid (A) | cytosol | 2.3.1.243 | - | -
Heptosyltransferase I (LPS core synthesis) | ADP-L-glycero-D-manno-heptose + KDO(2)-lipid (A) => ADP + H+ + Heptosyl-kdo2-lipidA | cytosol | 2.4 | - | -
Heptosyltransferase II (LPS core synthesis) | ADP-L-glycero-D-manno-heptose + Heptosyl-kdo2-lipidA => ADP + H+ + Heptosyl-heptosyl-kdo2-lipidA | cytosol | 2 | WP_089712413.1 | -
Glucosyltransferase (LPS core synthesis) (glucosyl-(1->4Hep1)-heptosyl-(1->3)-heptosyl-(1->5)-kdo2-lipidA) | Heptosyl-heptosyl-kdo2-lipidA + UDPglucose => H+ + UDP + Glucosyl-heptosyl-heptosyl-kdo2-lipidA | cytosol | - | WP_089712408.1 | -
Heptosyltransferase (LPS core synthesis) (heptosyl-(1->3Hep2)-glucosyl-(1->4Hep1)-heptosyl-(1->3)-heptosyl-(1->5)-kdo2-lipidA) | ADP-L-glycero-D-manno-heptose + Glucosyl-heptosyl-heptosyl-kdo2-lipidA => ADP + H+ + Heptosyl-glucosyl-heptosyl-heptosyl-kdo2-lipidA | cytosol | - | - | -
Geobacter metallireucens modelified lipid A transport via ABC system (periplasm) | ATP [cytosol] + H2O [cytosol] + Heptosyl-glucosyl-heptosyl-heptosyl-kdo2-lipidA [cytosol] => ADP [cytosol] + H+ [cytosol] + Phosphate [cytosol] + Heptosyl-glucosyl-heptosyl-heptosyl-kdo2-lipidA [periplasm] | several | - | WP_089710732.1 | -
4-amino-4-deoxy-L-arabinotransferase (LPS lipid A modification, periplasmic face of membrane)) | Undecaprenyl phosphate-4-amino-4-deoxy-L-arabinose + Heptosyl-glucosyl-heptosyl-heptosyl-kdo2-lipidA => Undecaprenyl phosphate + 4-Amino-4-deoxy-L-arabinose modified core oligosaccharide lipid A (G. metallireducens, variant 1) | periplasm | - | - | -
G. metallireducens core lipid A transport via ABC system (periplasm to extracellular) | ATP [cytosol] + H2O [cytosol] + 4-Amino-4-deoxy-L-arabinose modified core oligosaccharide lipid A (G. metallireducens, variant 1) [periplasm] => ADP [cytosol] + H+ [cytosol] + Phosphate [cytosol] + 4-Amino-4-deoxy-L-arabinose modified core oligosaccharide lipid A (G. metallireducens, variant 1) [extracellular space] | several | - | - | -
Undecaprenyl phosphate transport (cytoplasm to periplasm) | Undecaprenyl phosphate [periplasm] => Undecaprenyl phosphate [cytosol] | several | - | - | -
Lipid A transport via ABC system (periplasm) | ATP [cytosol] + H2O [cytosol] + KDO(2)-lipid (A) [cytosol] => ADP [cytosol] + H+ [cytosol] + Phosphate [cytosol] + KDO(2)-lipid (A) [periplasm] | several | - | WP_089710732.1 | -
Lipid A transport via vector (periplasm to extracellular) | KDO(2)-lipid (A) [periplasm] => KDO(2)-lipid (A) [extracellular space] | several | - | - | -
Endotoxin Synthesis (palmitoleoyl ACP) | Cis-hexadec-9-enoyl-[acyl-carrier protein] (n-C16:1) + KDO(2)-lipid IV(A) => Acyl carrier protein + KDO(2)-lipid IV(A) with palmitoleoyl | cytosol | - | WP_089711806.1 | -
Endotoxin Synthesis (myristoyl transferase) | KDO(2)-lipid IV(A) with palmitoleoyl + Myristoyl-ACP (n-C14:0ACP) => Acyl carrier protein + Cold adapted KDO(2)-lipid (A) | cytosol | - | - | -
Lipid (cold) A transport via ABC system (periplasm) | ATP [cytosol] + H2O [cytosol] + Cold adapted KDO(2)-lipid (A) [cytosol] => ADP [cytosol] + H+ [cytosol] + Phosphate [cytosol] + Cold adapted KDO(2)-lipid (A) [periplasm] | several | - | WP_089710732.1 | -
Cold lipid A transport via vector (periplasm to extracellular) | Cold adapted KDO(2)-lipid (A) [periplasm] => Cold adapted KDO(2)-lipid (A) [extracellular space] | several | - | - | -
Sedoheptulose 7-phosphate isomerase | Sedoheptulose 7-phosphate => D-Glycero-D-manno-heptose 7-phosphate | cytosol | 5.3.1.28 | WP_089710533.1 or WP_089711762.1 | -
D-glycero-D-manno-heptose 7-phosphate kinase | ATP + D-Glycero-D-manno-heptose 7-phosphate => ADP + D-Glycero-D-manno-heptose 1,7-bisphosphate + H+ | cytosol | - | WP_089711689.1 or WP_089712402.1 | -
D-glycero-D-manno-heptose 1,7-bisphosphate phosphatase | D-Glycero-D-manno-heptose 1,7-bisphosphate + H2O => D-Glycero-D-manno-heptose 1-phosphate + Phosphate | cytosol | - | - | -
D-glycero-D-manno-hepose 1-phosphate adenyltransferase | ATP + D-Glycero-D-manno-heptose 1-phosphate + H+ => ADP-D-glycero-D-manno-heptose + Diphosphate | cytosol | 2.7.7.70 | WP_089711689.1 or WP_089712402.1 | -
ADP-D-glycero-D-manno-heptose epimerase | ADP-D-glycero-D-manno-heptose => ADP-L-glycero-D-manno-heptose | cytosol | 5.1.3.20 | WP_089712415.1 | -
UDP-glucuronate C-4'' decarboxylase | NAD+ + UDP-D-glucuronate => CO2 + NADH + UDP-4-keto-pyranose | cytosol | 1.1.1.305 | WP_089709912.1 | -
UDP-4''-ketopentose:UDP-4-amino-4-deoxy-L-arabinose aminotransferase | L-Glutamate + UDP-4-keto-pyranose <=> 2-Oxoglutarate + Uridine 5''-diphospho-{beta}-4-deoxy-4-amino-L-arabinose | cytosol | 2.6.1.87 | WP_089710232.1 | -
Transport (cytoplasm to periplasm) | Undecaprenyl phosphate-4-amino-4-deoxy-L-arabinose [cytosol] => Undecaprenyl phosphate-4-amino-4-deoxy-L-arabinose [periplasm] | several | - | - | -

Genes: WP_089712415.1, WP_089711806.1, WP_089714481.1, WP_089712408.1, WP_089710732.1, WP_089711689.1, WP_089712402.1, WP_089712413.1, WP_089710594.1, WP_089710481.1, WP_089712681.1, WP_089712764.1, WP_089712399.1, WP_089710533.1, WP_089711762.1, WP_089710590.1, WP_089712770.1, WP_089712766.1, WP_089710620.1, WP_089709912.1, WP_089710232.1, WP_089710566.1, WP_089715773.1